# Primary bile acid biosynthesis - Lichenostomus cassidix (helmeted honeyeater)
KEGG pathway lcai00120
Organism: Lichenostomus cassidix (helmeted honeyeater)
Projected from a reference pathway through KEGG orthologs, so not all of it need apply to this organism.
Only part of this genome's gene assignments is listed here.
Class: Metabolism > Lipid metabolism

[Reactions]
- Cholesterol => 7alpha-Hydroxycholesterol. Cholesterol + Oxygen + [Reduced NADPH---hemoprotein reductase] <=> 7alpha-Hydroxycholesterol + [Oxidized NADPH---hemoprotein reductase] + H2O (R01463, EC 1.14.14.23). Catalysed by cholesterol 7alpha-monooxygenase: CYP7A1 (146442029).
- 25-Hydroxycholesterol => Cholest-5-ene-3beta,7alpha,25-triol. 25-Hydroxycholesterol + [Reduced NADPH---hemoprotein reductase] + Oxygen <=> Cholest-5-ene-3beta,7alpha,25-triol + [Oxidized NADPH---hemoprotein reductase] + H2O (R07209, EC 1.14.14.29). Catalysed by 25/26-hydroxycholesterol 7alpha-hydroxylase: CYP7B1 (146442054).
- Cholest-5-ene-3beta,26-diol => 7alpha,27-Dihydroxycholesterol. Cholest-5-ene-3beta,26-diol + [Reduced NADPH---hemoprotein reductase] + Oxygen <=> 7alpha,27-Dihydroxycholesterol + [Oxidized NADPH---hemoprotein reductase] + H2O (R07372, EC 1.14.14.23, 1.14.14.29). Catalysed by cholesterol 7alpha-monooxygenase: CYP7A1; 25/26-hydroxycholesterol 7alpha-hydroxylase: CYP7B1.
- 3beta-Hydroxy-5-cholestenoate => 3beta,7alpha-Dihydroxy-5-cholestenoate. 3beta-Hydroxy-5-cholestenoate + Oxygen + NADPH + H+ <=> 3beta,7alpha-Dihydroxy-5-cholestenoate + NADP+ + H2O (R08727, EC 1.14.14.29). Catalysed by 25/26-hydroxycholesterol 7alpha-hydroxylase: CYP7B1.
